NAD(+) biosynthesis in Novosphingobium sediminis

Class: Cofactor biosynthesis. Proteins placed by automatic annotation (unreviewed entries).

Sub-pathway: iminoaspartate from L-aspartate (oxidase route)
Step 1 of 1: L-aspartate oxidase (EC 1.4.3.16). Genes: nadB (NSE01_28250, A0A512AMQ5)
  L-aspartate + O2 = iminosuccinate + H2O2 [RHEA:25876]

Sub-pathway: quinolinate from L-kynurenine
Step 2 of 3: kynureninase (EC 3.7.1.3). Genes: kynU (NSE01_17830, A0A512AJU0)
  3-hydroxy-L-kynurenine + H2O = 3-hydroxyanthranilate + L-alanine + H(+) [RHEA:25143]
  L-kynurenine + H2O = anthranilate + L-alanine + H(+) [RHEA:16813]

Sub-pathway: quinolinate from iminoaspartate
Step 1 of 1: quinolinate synthase (EC 2.5.1.72). Genes: nadA (NSE01_19950, A0A512AKF4)
  iminosuccinate + dihydroxyacetone phosphate = quinolinate + phosphate + 2 H2O + H(+) [RHEA:25888]

Sub-pathway: nicotinate D-ribonucleotide from quinolinate
Step 1 of 1: nicotinate-nucleotide diphosphorylase (carboxylating) (EC 2.4.2.19). Genes: NSE01_13440 (A0A512AIJ3), NSE01_38030 (A0A512AQH0)
  nicotinate beta-D-ribonucleotide + CO2 + diphosphate = quinolinate + 5-phospho-alpha-D-ribose 1-diphosphate + 2 H(+) [RHEA:12733]

Sub-pathway: deamido-NAD(+) from nicotinate D-ribonucleotide
Step 1 of 1: nicotinate-nucleotide adenylyltransferase (EC 2.7.7.18). Genes: nadD (NSE01_20250, A0A512AKI1)
  nicotinate beta-D-ribonucleotide + ATP + H(+) = deamido-NAD(+) + diphosphate [RHEA:22860]

Sub-pathway: NAD(+) from deamido-NAD(+) (L-Gln route)
Step 1 of 1: NAD(+) synthase (glutamine-hydrolyzing) (EC 6.3.5.1). Genes: nadE_1 (NSE01_15520, A0A512AJ36)
  deamido-NAD(+) + L-glutamine + ATP + H2O = L-glutamate + AMP + diphosphate + NAD(+) + H(+) [RHEA:24384]

Sub-pathway: NAD(+) from deamido-NAD(+) (ammonia route)
Step 1 of 1: NAD(+) synthase (EC 6.3.1.5). Genes: nadE_2 (NSE01_39740, A0A512AR52)
  deamido-NAD(+) + NH4(+) + ATP = AMP + diphosphate + NAD(+) + H(+) [RHEA:21188]
